A KEGG organism pathway
Organism: Petromyzon marinus (sea lamprey) (Eukaryotes > Animals > other Vertebrates > Jawless fishes)
Derived from the reference map by orthology, which does not show that the pathway is active here.

## Interactions and regulation (reference wiring, genes placed by orthology)
  116950897 [TNFRSF1A]/116956947 [TNFRSF1A]/116958297 [TNFRSF1A] activates 116956943 [FADD].
  116944150 [BCL2L1] inhibits BAX/116944389 [BAX] and BAK1.
  DIABLO inhibits 116946028 [XIAP].
  116946028 [XIAP] inhibits CASP9 and CASP3/116940219 [CASP7]/116940288 [CASP7].
  CASP9 activates CASP3/116940219 [CASP7]/116940288 [CASP7].
  116957768 [SEPT4] inhibits 116946028 [XIAP].
  APAF1 activates CASP9.
  116940312 [JNK]/116951012 [JNK] indirectly activates APAF1.

## Genes
  APAF1 (116943734): apoptotic protease-activating factor [K02084]
  116944389: apoptosis regulator BAX-like [K02159]
  BAX (116958545): apoptosis regulator BAX isoform X1 [K02159]
  116956943: FAS-associated death domain protein-like [K02373]
  BOK (116956317): Bcl-2-related ovarian killer protein [K02561]
  116950897: tumor necrosis factor receptor superfamily member 6-like [K03158]
  116956947: uncharacterized protein LOC116956947 isoform X1 [K03158]
  116958297: tumor necrosis factor receptor superfamily member 1A-like isoform X1 [K03158]
  116940219: caspase-3-like isoform X1 [K04397; EC 3.4.22.60]
  CASP3 (116940281): caspase-3 isoform X1 [K04397; EC 3.4.22.60]
  116940288: caspase-3-like [K04397; EC 3.4.22.60]
  CASP9 (116946970): caspase-9 [K04399; EC 3.4.22.62]
  116940312: mitogen-activated protein kinase 8 isoform X1 [K04440; EC 2.7.11.24]
  116951012: mitogen-activated protein kinase 8-like isoform X1 [K04440; EC 2.7.11.24]
  116944150: Bcl-2-like 1 (apoptosis regulator Bcl-X) [K04570]
  116946028: baculoviral IAP repeat-containing protein 7-like isoform X1 [K04725; EC 2.3.2.27]
  BECN1 (116948655): beclin-1 isoform X1 [K08334]
  DIABLO (116953162): diablo [K10522]
  BIRC6 (116939418): baculoviral IAP repeat-containing protein 6 isoform X1 [K10586; EC 2.3.2.23]
  BAK1 (116956381): Bcl-2 homologous antagonist/killer [K14021]
  116957768: septin-5-like isoform X1 [K16943]

This pathway is Apoptosis - multiple species - Petromyzon marinus (sea lamprey).
KEGG pathway pmrn04215
Class: Cellular Processes > Cell growth and death
